Organism: Prunella fulvescens. Proteins placed by automatic annotation (unreviewed entries).

Sub-pathway: phosphatidylglycerol from CDP-diacylglycerol
Step 1 of 2: CDP-diacylglycerol--glycerol-3-phosphate 1-phosphatidyltransferase (EC 2.7.8.5). Genes: Pgs1 (PRUFUL_R05559, A0A7L2ZCB4)
  a CDP-1,2-diacyl-sn-glycerol + sn-glycerol 3-phosphate = a 1,2-diacyl-sn-glycero-3-phospho-(1'-sn-glycero-3'-phosphate) + CMP + H(+) [RHEA:12593]

Pathway: phosphatidylglycerol biosynthesis (phospholipid metabolism) in Prunella fulvescens.
